Pathway: Lipoic acid metabolism - Edwardsiella tarda
KEGG pathway etd00785
Organism: Edwardsiella tarda (Prokaryotes > Bacteria > Enterobacteria > Edwardsiella)
The steps and any description are KEGG's general ones. This genome's genes are matched to them by orthology.
Class: Metabolism > Metabolism of cofactors and vitamins

[Pyruvate oxidation, pyruvate => acetyl-CoA (module M00307, complete in this genome)]
1. Pyruvate + Thiamin diphosphate => 2-(alpha-Hydroxyethyl)thiamine diphosphate. Pyruvate + Thiamin diphosphate <=> 2-(alpha-Hydroxyethyl)thiamine diphosphate + CO2 (R00014, EC 1.2.4.1). Catalysed by pyruvate dehydrogenase E1 component: ETAF_0604.
2. 2-(alpha-Hydroxyethyl)thiamine diphosphate + Enzyme N6-(lipoyl)lysine <=> [Dihydrolipoyllysine-residue acetyltransferase] S-acetyldihydrolipoyllysine + Thiamin diphosphate (R03270, EC 1.2.4.1). Catalysed by pyruvate dehydrogenase E1 component: ETAF_0604.
3. [Dihydrolipoyllysine-residue acetyltransferase] S-acetyldihydrolipoyllysine => Acetyl-CoA + Enzyme N6-(dihydrolipoyl)lysine. Acetyl-CoA + Enzyme N6-(dihydrolipoyl)lysine <=> CoA + [Dihydrolipoyllysine-residue acetyltransferase] S-acetyldihydrolipoyllysine (R02569, EC 2.3.1.12). Catalysed by pyruvate dehydrogenase E2 component (dihydrolipoyllysine-residue acetyltransferase): ETAF_0605.
Alternative to steps 1-3: Pyruvate => Acetyl-CoA. Pyruvate + CoA + NAD+ <=> Acetyl-CoA + CO2 + NADH + H+ (R00209, EC 1.2.1.104). Catalysed by pyruvate dehydrogenase E1 component: ETAF_0604; dihydrolipoyl dehydrogenase: ETAF_0606, ETAF_3140; pyruvate dehydrogenase E2 component (dihydrolipoyllysine-residue acetyltransferase): ETAF_0605. Alternatively: 2 Reduced ferredoxin + Acetyl-CoA + CO2 + 2 H+ <=> 2 Oxidized ferredoxin + Pyruvate + CoA (R01196, EC 1.2.7.1). Catalysed by pyruvate-ferredoxin/flavodoxin oxidoreductase: ETAF_1607, ETAF_2248. Alternatively: Pyruvate + CoA + Oxidized flavodoxin <=> Acetyl-CoA + CO2 + Reduced flavodoxin (R10866, EC 1.2.8.1). Catalysed by pyruvate-ferredoxin/flavodoxin oxidoreductase: ETAF_1607, ETAF_2248.
4. Enzyme N6-(dihydrolipoyl)lysine <=> Enzyme N6-(lipoyl)lysine. Enzyme N6-(dihydrolipoyl)lysine + NAD+ <=> Enzyme N6-(lipoyl)lysine + NADH + H+ (R07618, EC 1.8.1.4). Catalysed by dihydrolipoyl dehydrogenase: ETAF_0606, ETAF_3140.

[Lipoic acid biosynthesis, plants and bacteria, octanoyl-ACP => dihydrolipoyl-E2/H (module M00881, complete in this genome)]
1. Octanoyl-[acp] => [Lipoyl-carrier protein E2]-N6-octanoyl-L-lysine. Octanoyl-[acp] + Lipoyl-carrier protein E2 <=> [Lipoyl-carrier protein E2]-N6-octanoyl-L-lysine + Acyl-carrier protein (R12427, EC 2.3.1.181). Catalysed by lipoyl(octanoyl) transferase: ETAF_2388.
2. [Lipoyl-carrier protein E2]-N6-octanoyl-L-lysine => Enzyme N6-(dihydrolipoyl)lysine. [Lipoyl-carrier protein E2]-N6-octanoyl-L-lysine + [Fe-S] cluster scaffold protein carrying a [4Fe-4S]2+ cluster + 2 S-Adenosyl-L-methionine + 2 Reduced [2Fe-2S] ferredoxin + 8 H+ <=> Enzyme N6-(dihydrolipoyl)lysine + [Fe-S] cluster scaffold protein + 2 Hydrogen sulfide + 4 Fe2+ + 2 L-Methionine + 2 5'-Deoxyadenosine + 2 Oxidized [2Fe-2S] ferredoxin (R12423, EC 2.8.1.8). Catalysed by lipoyl synthase: ETAF_2389.
3. From the substrate of step 1: Octanoyl-[acp] => [Glycine cleavage system H]-N6-octanoyl-L-lysine. Octanoyl-[acp] + Glycine cleavage system H <=> [Glycine cleavage system H]-N6-octanoyl-L-lysine + Acyl-carrier protein (R12428, EC 2.3.1.181). Catalysed by lipoyl(octanoyl) transferase: ETAF_2388.
4. [Glycine cleavage system H]-N6-octanoyl-L-lysine => Dihydrolipoylprotein. [Glycine cleavage system H]-N6-octanoyl-L-lysine + [Fe-S] cluster scaffold protein carrying a [4Fe-4S]2+ cluster + 2 S-Adenosyl-L-methionine + 2 Reduced [2Fe-2S] ferredoxin + 8 H+ <=> Dihydrolipoylprotein + [Fe-S] cluster scaffold protein + 2 Hydrogen sulfide + 4 Fe2+ + 2 L-Methionine + 2 5'-Deoxyadenosine + 2 Oxidized [2Fe-2S] ferredoxin (R12424, EC 2.8.1.8). Catalysed by lipoyl synthase: ETAF_2389.

[Glycine cleavage system (module M00621, complete in this genome)]
1. Glycine + Lipoylprotein <=> [Protein]-S8-aminomethyldihydrolipoyllysine + CO2 (R03425, EC 1.4.4.2). Catalysed by glycine cleavage system P protein (glycine dehydrogenase): ETAF_2669.
2. [Protein]-S8-aminomethyldihydrolipoyllysine + Tetrahydrofolate <=> Dihydrolipoylprotein + 5,10-Methylenetetrahydrofolate + Ammonia (R04125, EC 2.1.2.10). Catalysed by glycine cleavage system T protein (aminomethyltransferase): ETAF_2671.
3. Dihydrolipoylprotein <=> Lipoylprotein. Dihydrolipoylprotein + NAD+ <=> Lipoylprotein + NADH + H+ (R03815, EC 1.8.1.4). Catalysed by dihydrolipoyl dehydrogenase: ETAF_0606, ETAF_3140.
4. From the substrate of step 2: Glycine + Tetrahydrofolate => Ammonia + 5,10-Methylenetetrahydrofolate. Glycine + Tetrahydrofolate + NAD+ <=> 5,10-Methylenetetrahydrofolate + Ammonia + CO2 + NADH + H+ (R01221, EC 1.4.1.27). Catalysed by glycine cleavage system P protein (glycine dehydrogenase): ETAF_2669; dihydrolipoyl dehydrogenase: ETAF_0606, ETAF_3140; glycine cleavage system T protein (aminomethyltransferase): ETAF_2671; glycine cleavage system H protein: ETAF_2670.

[Further reactions]
2-Oxoglutarate + Thiamin diphosphate => 3-Carboxy-1-hydroxypropyl-ThPP. 2-Oxoglutarate + Thiamin diphosphate <=> 3-Carboxy-1-hydroxypropyl-ThPP + CO2 (R00621, EC 1.2.4.2). Catalysed by 2-oxoglutarate dehydrogenase E1 component: ETAF_2325.
3-Carboxy-1-hydroxypropyl-ThPP + Enzyme N6-(lipoyl)lysine <=> [Dihydrolipoyllysine-residue succinyltransferase] S-succinyldihydrolipoyllysine + Thiamin diphosphate (R03316, EC 1.2.4.2). Catalysed by 2-oxoglutarate dehydrogenase E1 component: ETAF_2325.
[Dihydrolipoyllysine-residue succinyltransferase] S-glutaryldihydrolipoyllysine => Enzyme N6-(dihydrolipoyl)lysine + Glutaryl-CoA. Glutaryl-CoA + Enzyme N6-(dihydrolipoyl)lysine <=> CoA + [Dihydrolipoyllysine-residue succinyltransferase] S-glutaryldihydrolipoyllysine (R02571, EC 2.3.1.61). Catalysed by 2-oxoglutarate dehydrogenase E2 component (dihydrolipoamide succinyltransferase): ETAF_2324.
[Dihydrolipoyllysine-residue succinyltransferase] S-succinyldihydrolipoyllysine => Succinyl-CoA + Enzyme N6-(dihydrolipoyl)lysine. Succinyl-CoA + Enzyme N6-(dihydrolipoyl)lysine <=> CoA + [Dihydrolipoyllysine-residue succinyltransferase] S-succinyldihydrolipoyllysine (R02570, EC 2.3.1.61). Catalysed by 2-oxoglutarate dehydrogenase E2 component (dihydrolipoamide succinyltransferase): ETAF_2324.
(R)-Lipoate => Lipoyl-AMP. ATP + (R)-Lipoate <=> Diphosphate + Lipoyl-AMP (R07770, EC 6.3.1.20). Catalysed by lipoate---protein ligase: ETAF_1631.
Octanoic acid => [Lipoyl-carrier protein E2]-N6-octanoyl-L-lysine. ATP + Octanoic acid + Lipoyl-carrier protein E2 <=> [Lipoyl-carrier protein E2]-N6-octanoyl-L-lysine + AMP + Diphosphate (R12429, EC 6.3.1.20). Catalysed by lipoate---protein ligase: ETAF_1631.
(R)-Lipoate => Lipoylprotein. ATP + (R)-Lipoate + Glycine cleavage system H <=> Lipoylprotein + AMP + Diphosphate (R12433, EC 6.3.1.20). Catalysed by lipoate---protein ligase: ETAF_1631.
Dihydrolipoate => Dihydrolipoyl-AMP. ATP + Dihydrolipoate <=> Dihydrolipoyl-AMP + Diphosphate (R12434). Catalysed by lipoate---protein ligase: ETAF_1631.
(R)-Lipoate => Enzyme N6-(lipoyl)lysine. ATP + (R)-Lipoate + Lipoyl-carrier protein E2 <=> Enzyme N6-(lipoyl)lysine + AMP + Diphosphate (R12449, EC 6.3.1.20). Catalysed by lipoate---protein ligase: ETAF_1631.

[Modules complete in this genome]
Glycine cleavage system (M00621)
Pyruvate oxidation, pyruvate => acetyl-CoA (M00307)
Lipoic acid biosynthesis, plants and bacteria, octanoyl-ACP => dihydrolipoyl-E2/H (M00881)
